A KEGG organism pathway
Organism: Grus americana (Whooping crane) (Eukaryotes > Animals > Birds > other Neoaves)
Genes are placed on KEGG's reference pathway by orthology. The organism may not use every step.
Only part of this genome's gene assignments is listed here.

Reaction sequence 1
Step 1: Acetyl-CoA <=> Acetoacetyl-CoA. 2 Acetyl-CoA <=> CoA + Acetoacetyl-CoA (R00238, EC 2.3.1.9). Catalysed by acetyl-CoA C-acetyltransferase: ACAT1 (129198902), ACAT2 (129204380).
Step 2: Acetoacetyl-CoA + Acetyl-CoA => (S)-3-Hydroxy-3-methylglutaryl-CoA. (S)-3-Hydroxy-3-methylglutaryl-CoA + CoA <=> Acetyl-CoA + H2O + Acetoacetyl-CoA (R01978, EC 2.3.3.10). Catalysed by hydroxymethylglutaryl-CoA synthase: HMGCS1 (129199099), HMGCS2 (129209245).
Step 3: (S)-3-Hydroxy-3-methylglutaryl-CoA => (R)-Mevalonate. (R)-Mevalonate + CoA + 2 NADP+ <=> (S)-3-Hydroxy-3-methylglutaryl-CoA + 2 NADPH + 2 H+ (R02082, EC 1.1.1.34). Catalysed by hydroxymethylglutaryl-CoA reductase (NADPH): HMGCR (129199927).
Step 4: (R)-Mevalonate => (R)-5-Phosphomevalonate. ATP + (R)-Mevalonate <=> ADP + (R)-5-Phosphomevalonate (R02245, EC 2.7.1.36). Catalysed by mevalonate kinase: MVK (129213831).
Step 5: (R)-5-Phosphomevalonate => (R)-5-Diphosphomevalonate. ATP + (R)-5-Phosphomevalonate <=> ADP + (R)-5-Diphosphomevalonate (R03245, EC 2.7.4.2). Catalysed by phosphomevalonate kinase: PMVK (129197639).
Step 6: (R)-5-Diphosphomevalonate => Isopentenyl diphosphate. ATP + (R)-5-Diphosphomevalonate <=> ADP + Orthophosphate + Isopentenyl diphosphate + CO2 (R01121, EC 4.1.1.33). Catalysed by diphosphomevalonate decarboxylase: MVD (129212443).
Step 7: Isopentenyl diphosphate <=> Dimethylallyl diphosphate (R01123, EC 5.3.3.2). Catalysed by isopentenyl-diphosphate Delta-isomerase: 129203369.

Reaction sequence 2
Step 1: Dimethylallyl diphosphate + Isopentenyl diphosphate => Geranyl diphosphate. Dimethylallyl diphosphate + Isopentenyl diphosphate <=> Diphosphate + Geranyl diphosphate (R01658, EC 2.5.1.1). Catalysed by farnesyl diphosphate synthase: FDPS (129197587); geranylgeranyl diphosphate synthase, type III: GGPS1 (129205154).
Step 2: Geranyl diphosphate + Isopentenyl diphosphate => trans,trans-Farnesyl diphosphate. Geranyl diphosphate + Isopentenyl diphosphate <=> Diphosphate + trans,trans-Farnesyl diphosphate (R02003, EC 2.5.1.10). Catalysed by farnesyl diphosphate synthase: FDPS; geranylgeranyl diphosphate synthase, type III: GGPS1.
Step 3: trans,trans-Farnesyl diphosphate + Isopentenyl diphosphate => Geranylgeranyl diphosphate. trans,trans-Farnesyl diphosphate + Isopentenyl diphosphate <=> Diphosphate + Geranylgeranyl diphosphate (R02061, EC 2.5.1.29). Catalysed by geranylgeranyl diphosphate synthase, type III: GGPS1.

Further reactions
trans,trans-Farnesyl diphosphate => ditrans,polycis-Polyprenyl diphosphate. trans,trans-Farnesyl diphosphate + n Isopentenyl diphosphate <=> ditrans,polycis-Polyprenyl diphosphate + n Diphosphate (R05556, EC 2.5.1.87). Catalysed by ditrans,polycis-polyprenyl diphosphate synthase: DHDDS (129195797); dehydrodolichyl diphosphate syntase complex subunit NUS1: NUS1 (129204657).
trans,trans-Farnesyl diphosphate => all-trans-Decaprenyl diphosphate. trans,trans-Farnesyl diphosphate + 7 Isopentenyl diphosphate <=> all-trans-Decaprenyl diphosphate + 7 Diphosphate (R09249, EC 2.5.1.91). Catalysed by decaprenyl-diphosphate synthase subunit 2: PDSS2 (129204354).
trans,trans-Farnesyl diphosphate => S-Farnesyl protein. trans,trans-Farnesyl diphosphate + Protein-cysteine <=> S-Farnesyl protein + Diphosphate (R09844, EC 2.5.1.58). Catalysed by protein farnesyltransferase subunit beta: FNTB (129207361); protein farnesyltransferase/geranylgeranyltransferase type-1 subunit alpha: FNTA (129199430).
S-Farnesyl protein => Protein C-terminal S-farnesyl-L-cysteine. S-Farnesyl protein + H2O <=> Protein C-terminal S-farnesyl-L-cysteine + Peptide (R09845, EC 3.4.24.84). Catalysed by STE24 endopeptidase: ZMPSTE24 (129195907).
Protein C-terminal S-farnesyl-L-cysteine => Protein C-terminal S-farnesyl-L-cysteine methyl ester. S-Adenosyl-L-methionine + Protein C-terminal S-farnesyl-L-cysteine <=> S-Adenosyl-L-homocysteine + Protein C-terminal S-farnesyl-L-cysteine methyl ester (R04496, EC 2.1.1.100). Catalysed by protein-S-isoprenylcysteine O-methyltransferase: ICMT (129215972).
Farnesylcysteine => 2-trans,6-trans-Farnesal. Farnesylcysteine + Oxygen + H2O <=> 2-trans,6-trans-Farnesal + L-Cysteine + Hydrogen peroxide (R09562, EC 1.8.3.5, 1.8.3.6). Catalysed by prenylcysteine oxidase / farnesylcysteine lyase: PCYOX1 (129196787).

This pathway is Terpenoid backbone biosynthesis - Grus americana (Whooping crane).
KEGG pathway game00900
Class: Metabolism > Metabolism of terpenoids and polyketides

Modules complete in this genome
C10-C20 isoprenoid biosynthesis, non-plant eukaryotes (M00367)
C5 isoprenoid biosynthesis, mevalonate pathway (M00095)
